One subsystem of Gut microbiome atlas model msp_1818, a genome-scale metabolic model of unclassified Saccharopolyspora (metagenomic species pangenome msp_1818): 22 reactions.
The model file names no subsystems; reactions are grouped by the subsystem or pathway that their identifiers have in BiGG, VMH, KEGG or MetaCyc, so a group may be only a fragment of its pathway.

- L-methylmalonyl-CoA <=> Succinyl-CoA in the cytosol. (R)-2-Methyl-3-oxopropanoyl-CoA CoA-carbonylmutase (EC 5.4.99.2), no gene assigned.
- CoA + 2-Methylacetoacetyl-CoA => Acetyl-CoA + Propionyl-CoA in the cytosol. Propanoyl-CoA:acetyl-CoA C-acyltransferase (EC 2.3.1.16), no gene assigned.
- ATP + Propionyl-CoA + H2CO3 => ADP + Phosphate + H+ + D-methylmalonyl-CoA in the cytosol. Propanoyl-CoA:carbon-dioxide ligase (ADP-forming) (EC 6.4.1.3), no gene assigned.
- 2-Oxoglutarate + L-Leucine <=> L-Glutamate + 4MOP in the cytosol. L-Leucine:2-oxoglutarate aminotransferase (EC 2.6.1.42, 2.6.1.6, 2.6.1.67), no gene assigned.
- 2-Oxoglutarate + L-Valine <=> L-Glutamate + 3-Methyl-2-oxobutanoate in the cytosol. L-Valine:2-oxoglutarate aminotransferase (EC 2.6.1.42, 2.6.1.6), no gene assigned.
- 2-Oxoglutarate + L-Isoleucine <=> L-Glutamate + 3MOP in the cytosol. L-Isoleucine:2-oxoglutarate aminotransferase (EC 2.6.1.42), no gene assigned.
- 2-Oxoglutarate + L-3-Amino-isobutyrate <=> L-Glutamate + 3-Oxo-2-methylpropanoate in the cytosol. L-3-Amino-isobutanoate:2-oxoglutarate aminotransferase (EC 2.6.1.22), no gene assigned.
- H2O + NAD + 3-Oxo-2-methylpropanoate => NADH + 2 H+ + Methylmalonate in the cytosol. (S)-Methylmalonate semialdehyde:NAD+ oxidoreductase (EC 1.2.1.3), no gene assigned.
- TPP + H+ + 3MOP => CO2 + 2-Methyl-1-hydroxybutyl-TPP in the cytosol. rxn07434 (EC 1.2.4.4), no gene assigned.
- Lipoamide + 2-Methyl-1-hydroxybutyl-TPP => TPP + S-(2-Methylbutanoyl)-dihydrolipoamide-E in the cytosol. rxn07435 (EC 1.2.4.4), no gene assigned.
- TPP + H+ + 3-Methyl-2-oxobutanoate => CO2 + 2-Methyl-1-hydroxypropyl-TPP in the cytosol. rxn07430 (EC 1.2.4.4), no gene assigned.
- Lipoamide + 2-Methyl-1-hydroxypropyl-TPP => TPP + S-(2-Methylpropionyl)-dihydrolipoamide in the cytosol. rxn07431 (EC 1.2.4.4), no gene assigned.
- TPP + H+ + 4MOP => CO2 + 3-Methyl-1-hydroxybutyl-TPP in the cytosol. rxn07432 (EC 1.2.4.4), no gene assigned.
- Lipoamide + 3-Methyl-1-hydroxybutyl-TPP => TPP + S-(3-Methylbutanoyl)-dihydrolipoamide-E in the cytosol. rxn07433 (EC 1.2.4.4), no gene assigned.
- HMG-CoA <=> H2O + 3-Methylglutaconyl-CoA in the cytosol. (S)-3-Hydroxy-3-methylglutaryl-CoA hydro-lyase (EC 4.2.1.18), no gene assigned.
- ATP + H2CO3 + Dimethylacryloyl-CoA <=> ADP + Phosphate + H+ + 3-Methylglutaconyl-CoA in the cytosol. 3-Methylcrotonoyl-CoA:carbon-dioxide ligase (ADP-forming) (EC 6.4.1.4), no gene assigned.
- 3-Hydroxyisovaleryl-CoA => H2O + Dimethylacryloyl-CoA in the cytosol. 3-Hydroxyisopentyl-CoA hydro-lyase (EC 4.2.1.17), no gene assigned.
- FADH2 + Dimethylacryloyl-CoA => FAD + Isovaleryl-CoA in the cytosol. 3-Methylbutanoyl-CoA:(acceptor) 2,3-oxidoreductase (EC 1.3.99.3, 1.3.99.10), no gene assigned.
- NADH + H+ + 2-Methylacetoacetyl-CoA => NAD + 2-methyl-3-hydroxy-butyryl-CoA in the cytosol. (2S,3S)-3-hydroxy-2-methylbutanoyl-CoA:NAD+ oxidoreductase (EC 1.1.1.35, 1.1.1.178), no gene assigned.
- 2-methyl-3-hydroxy-butyryl-CoA <=> H2O + Tiglyl-CoA in the cytosol. (2S,3S)-3-Hydroxy-2-methylbutanoyl-CoA hydro-liase (EC 4.2.1.17), no gene assigned.
- H2O + Methacrylyl-CoA <=> (S)-3-Hydroxyisobutyryl-CoA in the cytosol. (S)-3-Hydroxyisobutyryl-CoA hydro-lyase (EC 4.2.1.17), no gene assigned.
- H2O + (S)-3-Hydroxyisobutyryl-CoA => CoA + H+ + 3-Hydroxyisobutyrate in the cytosol. (S)-3-Hydroxyisobutyryl-CoA hydrolase (EC 3.1.2.4), no gene assigned.

Subsystem: Valine, leucine and isoleucine degradation